Methionine biosynthesis in Pleurocapsa PCC 7327

Genome GCF_000317025.1 (Cyanobacteriota); 6 of 10 orthologous groups present.

- ThrA, Homoserine dehydrogenase (COG0460; EC 1.1.1.3): PLE7327_RS11715 (WP_015144044.1, 432 aa)
  (1) L-homoserine + NAD(+) = L-aspartate 4-semialdehyde + NADH + H(+). (2) L-homoserine + NADP(+) = L-aspartate 4-semialdehyde + NADPH + H(+)
- MetE, Methionine synthase II (cobalamin-independent) (COG0620; EC 2.1.1.14): PLE7327_RS06240 (WP_015143013.1, 752 aa)
  5-methyltetrahydropteroyltri-L-glutamate + L-homocysteine = tetrahydropteroyltri-L-glutamate + L-methionine
- MetH1, Methionine synthase I (cobalamin-dependent), methyltransferase domain (COG0646; EC 2.1.1.13): PLE7327_RS01320 (WP_015142054.1, 1194 aa)
  (6S)-5-methyl-5,6,7,8-tetrahydrofolate + L-homocysteine = (6S)-5,6,7,8-tetrahydrofolate + L-methionine
- MetH2, Methionine synthase I, cobalamin-binding domain (COG1410; EC 2.1.1.13): PLE7327_RS01320 (WP_015142054.1, 1194 aa)
  (6S)-5-methyl-5,6,7,8-tetrahydrofolate + L-homocysteine = (6S)-5,6,7,8-tetrahydrofolate + L-methionine
- MetK, S-adenosylmethionine synthetase (COG0192; EC 2.5.1.6): PLE7327_RS04800 (WP_015142736.1, 394 aa), PLE7327_RS06560 (WP_015143070.1, 427 aa), PLE7327_RS10355 (WP_015143782.1, 421 aa), PLE7327_RS14465 (WP_015144554.1, 407 aa)
  L-methionine + ATP + H2O = S-adenosyl-L-methionine + phosphate + diphosphate
- MetK2, Archaeal S-adenosylmethionine synthetase (COG1812; EC 2.5.1.6): PLE7327_RS01890 (WP_015142169.1, 400 aa)
  L-methionine + ATP + H2O = S-adenosyl-L-methionine + phosphate + diphosphate
Not found in this genome: MetA (COG1897), MetC (COG0626), MET2 (COG2021), MET17 (COG2873)
